Organism: Ceratophyllum demersum
Source: MapMan bin assignment (PLAZA 5.0)

20S core particle (24):
CDE01G0394 CDE02G1188 CDE02G1693 CDE02G4234 CDE02G4797 CDE04G0605 CDE04G1490 CDE04G1556 CDE04G3123 CDE04G3268 CDE04G3274 CDE04G3614 CDE05G0059 CDE05G0959 CDE06G2608 CDE06G2630 CDE07G0715 CDE07G1821 CDE08G0451 CDE08G1072 CDE09G1132 CDE12G0026 CDE12G0228 CDE12G0788

19S regulatory particle (35):
CDE02G0898, CDE02G0981, CDE02G1830, CDE02G2220, CDE02G2942, CDE02G4049, CDE02G4573, CDE04G0121, CDE04G0920, CDE04G0976, CDE04G1346, CDE04G3534, CDE04G3635, CDE04G3711, CDE05G0346, CDE05G0567, CDE05G1276, CDE05G2713, CDE05G3082, CDE06G0282, CDE06G0672, CDE06G0990, CDE06G2028, CDE06G2150, CDE06G2253,
CDE06G2259, CDE06G2317, CDE07G0656, CDE07G1759, CDE08G0211, CDE09G0393, CDE10G0545, CDE11G0146, CDE12G0267, CDE12G0508

Regulation (1):
CDE02G2360

MapMan bin: Protein homeostasis > ubiquitin-proteasome system > 26S proteasome
Identifier: 19.2.5
Parent bin: Protein homeostasis > ubiquitin-proteasome system
Child terms with annotated genes: Protein homeostasis > ubiquitin-proteasome system > 26S proteasome > 20S core particle (24); Protein homeostasis > ubiquitin-proteasome system > 26S proteasome > 19S regulatory particle (35); Protein homeostasis > ubiquitin-proteasome system > 26S proteasome > regulation (1)
